L-serine biosynthesis in Letharia columbiana

Class: Amino-acid biosynthesis. Proteins placed by automatic annotation (unreviewed entries).

Sub-pathway: L-serine from 3-phospho-D-glycerate
Step 2 of 3: phosphoserine transaminase (EC 2.6.1.52). Genes: HO173_000105 (A0A8H6G6P0)
  O-phospho-L-serine + 2-oxoglutarate = 3-phosphooxypyruvate + L-glutamate [RHEA:14329]
  4-(phosphooxy)-L-threonine + 2-oxoglutarate = (R)-3-hydroxy-2-oxo-4-phosphooxybutanoate + L-glutamate [RHEA:16573]

Not placed at a step:
Other members. Genes: HO173_008198 (A0A8H6L309)
